(S)-3-hydroxy-3-methylglutaryl-CoA degradation in Arenaria interpres

Class: Metabolic intermediate metabolism. Proteins placed by automatic annotation (unreviewed entries).

Sub-pathway: acetoacetate from (S)-3-hydroxy-3-methylglutaryl-CoA
Step 1 of 1: hydroxymethylglutaryl-CoA lyase (EC 4.1.3.4). Genes: Hmgcll1 (AREINT_R03939, A0A7L0H9Q7), Hmgcl (AREINT_R01948, A0A7L0IAC3)
  (3S)-3-hydroxy-3-methylglutaryl-CoA = acetoacetate + acetyl-CoA [RHEA:24404]
